Pathway: Styrene degradation - Planococcus shenhongbingii
KEGG pathway pshe00643
Organism: Planococcus shenhongbingii (Prokaryotes > Bacteria > Bacilli > Planococcus)
The steps and any description are KEGG's general ones. This genome's genes are matched to them by orthology.
Class: Metabolism > Xenobiotics biodegradation and metabolism

## Reactions
Acrylamide => Acrylic acid. Acrylic acid + Ammonia <=> Acrylamide + H2O (R05551, EC 3.5.1.4). Catalysed by amidase: QWY16_03235, QWY16_04395, QWY16_05200, QWY16_14830, QWY16_16865.
3-Vinylcatechol => 2-Hydroxy-6-oxoocta-2,4,7-trienoate. 3-Vinylcatechol + Oxygen <=> 2-Hydroxy-6-oxoocta-2,4,7-trienoate (R05404, EC 1.13.11.2). Catalysed by catechol 2,3-dioxygenase: QWY16_07670; catechol 2,3-dioxygenase: QWY16_02045.
2-Hydroxy-6-oxoocta-2,4,7-trienoate => Acrylic acid + 2-Hydroxy-2,4-pentadienoate. 2-Hydroxy-6-oxoocta-2,4,7-trienoate + H2O <=> 2-Hydroxy-2,4-pentadienoate + Acrylic acid (R05362, EC 3.7.1.9). Catalysed by 2-hydroxymuconate-semialdehyde hydrolase: QWY16_10505, QWY16_10595, QWY16_17455, QWY16_17775.
2-Phenylacetamide => Phenylacetic acid. 2-Phenylacetamide + H2O <=> Phenylacetic acid + Ammonia (R02540, EC 3.5.1.4). Catalysed by amidase: QWY16_03235, QWY16_04395, QWY16_05200, QWY16_14830, QWY16_16865.

## Compounds on the reference map, across all species
Fumarate; Acetoacetate; (S)-Lactate; Acrylic acid; Homogentisate; 2-Hydroxy-2,4-pentadienoate; Phenylacetaldehyde; Lactoyl-CoA; Propenoyl-CoA; 4-Maleylacetoacetate; 4-Fumarylacetoacetate; Acrylamide; Acrylonitrile; 2-Phenylacetamide; 3-Hydroxyphenylacetate; 2-Hydroxyphenylacetate; Styrene; Styrene-cis-2,3-dihydrodiol; 3-Vinylcatechol; Phenylacetic acid; 2-Hydroxy-6-oxoocta-2,4,7-trienoate; Phenylacetonitrile; (Z)-Phenylacetaldehyde oxime; (S)-2-Phenyloxirane

## Related pathways
Citrate cycle (TCA cycle); Phenylalanine metabolism; Benzoate degradation; Pyruvate metabolism; Propanoate metabolism
